Pathway: Glycosaminoglycan biosynthesis - keratan sulfate - Platalea leucorodia (Eurasian spoonbill)
KEGG pathway plec00533
Organism: Platalea leucorodia (Eurasian spoonbill) (Eukaryotes > Animals > Birds > Pelecaniformes)
The steps and any description are KEGG's general ones. This genome's genes are matched to them by orthology.
Only part of this genome's gene assignments is listed here.
Class: Metabolism > Glycan biosynthesis and metabolism

## Genes
- ST3GAL3 (309590375): N-acetyllactosaminide alpha-2,3-sialyltransferase (sialyltransferase 6) [K00781; EC 2.4.3.6]
- B4GALT1 (309602983): beta-1,4-galactosyltransferase 1 [K07966; EC 2.4.1.22, 2.4.1.90, 2.4.1.38, 2.4.1.-]
